Pathway: Arginine biosynthesis - Halomonas chromatireducens
KEGG pathway hco00220
Organism: Halomonas chromatireducens (Prokaryotes > Bacteria > other Gammaproteobacteria > Halomonas)
The steps and any description are KEGG's general ones. This genome's genes are matched to them by orthology.
Class: Metabolism > Amino acid metabolism

Ornithine biosynthesis, glutamate => ornithine (module M00028, complete in this genome)
(1) L-Glutamate => N-Acetyl-L-glutamate. Acetyl-CoA + L-Glutamate <=> CoA + N-Acetyl-L-glutamate (R00259, EC 2.3.1.1). Catalysed by glutamate N-acetyltransferase / amino-acid N-acetyltransferase: argJ_1 (LOKO_01176), argJ_2 (LOKO_01287); amino-acid N-acetyltransferase: argA (LOKO_00535).
(2) N-Acetyl-L-glutamate => N-Acetyl-L-glutamate 5-phosphate. ATP + N-Acetyl-L-glutamate <=> ADP + N-Acetyl-L-glutamate 5-phosphate (R02649, EC 2.7.2.8). Catalysed by acetylglutamate kinase: argB (LOKO_03010).
(3) N-Acetyl-L-glutamate 5-phosphate => N-Acetyl-L-glutamate 5-semialdehyde. N-Acetyl-L-glutamate 5-semialdehyde + Orthophosphate + NADP+ <=> N-Acetyl-L-glutamate 5-phosphate + NADPH + H+ (R03443, EC 1.2.1.38). Catalysed by N-acetyl-gamma-glutamyl-phosphate reductase: argC (LOKO_01100).
(4) N-Acetyl-L-glutamate 5-semialdehyde => N-Acetylornithine. N-Acetylornithine + 2-Oxoglutarate <=> N-Acetyl-L-glutamate 5-semialdehyde + L-Glutamate (R02283, EC 2.6.1.11). Catalysed by acetylornithine/N-succinyldiaminopimelate aminotransferase: aruC (LOKO_00282).
(5) N-Acetylornithine => L-Ornithine. N-Acetylornithine + H2O <=> Acetate + L-Ornithine (R00669, EC 3.5.1.16). Catalysed by acetylornithine deacetylase: argE (LOKO_02423), LOKO_02618. Alternatively: N-Acetylornithine + L-Glutamate <=> L-Ornithine + N-Acetyl-L-glutamate (R02282, EC 2.3.1.35). Catalysed by glutamate N-acetyltransferase / amino-acid N-acetyltransferase: argJ_1, argJ_2.

Arginine biosynthesis, ornithine => arginine (module M00844, complete in this genome)
(1) Carbamoyl phosphate + L-Ornithine => L-Citrulline. Carbamoyl phosphate + L-Ornithine <=> Orthophosphate + L-Citrulline (R01398, EC 2.1.3.3). Catalysed by ornithine carbamoyltransferase: argF (LOKO_02748).
(2) L-Citrulline + L-Aspartate => N-(L-Arginino)succinate. ATP + L-Citrulline + L-Aspartate <=> AMP + Diphosphate + N-(L-Arginino)succinate (R01954, EC 6.3.4.5). Catalysed by argininosuccinate synthase: argG (LOKO_02743).
(3) N-(L-Arginino)succinate => L-Arginine + Fumarate. N-(L-Arginino)succinate <=> Fumarate + L-Arginine (R01086, EC 4.3.2.1). Catalysed by argininosuccinate lyase: argH1 (LOKO_03494).

Ornithine-ammonia cycle (module M00978, partly present)
(1) Ammonia => L-Glutamine. ATP + L-Glutamate + Ammonia <=> ADP + Orthophosphate + L-Glutamine (R00253, EC 6.3.1.2). Catalysed by glutamine synthetase: glnA_1 (LOKO_00022), puuA_1 (LOKO_01143), glnA_2 (LOKO_03033), puuA_2 (LOKO_02564).
(2) L-Glutamine => Carbamoyl phosphate. 2 ATP + L-Glutamine + HCO3- + H2O <=> 2 ADP + Orthophosphate + L-Glutamate + Carbamoyl phosphate (R00575, EC 6.3.5.5). Catalysed by carbamoyl-phosphate synthase large subunit: carB (LOKO_03431); carbamoyl-phosphate synthase small subunit: carA (LOKO_03432).
(3) Carbamoyl phosphate => L-Citrulline. Reaction R01398 (argF), as in step 1 of module M00844.
(4) L-Citrulline => N-(L-Arginino)succinate. Reaction R01954 (argG), as in step 2 of module M00844.
(5) N-(L-Arginino)succinate => L-Arginine. Reaction R01086 (argH1), as in step 3 of module M00844.
(6) L-Arginine => CO2 + Ammonia. Reaction R13308. No gene is listed for this step.

Further reactions
  N-Acetyl-L-citrulline => L-Citrulline. N-Acetyl-L-citrulline + H2O <=> Acetate + L-Citrulline (R09107, EC 3.5.1.16). Catalysed by acetylornithine deacetylase: argE, LOKO_02618.
  L-Glutamate <=> Ammonia. L-Glutamate + NAD+ + H2O <=> 2-Oxoglutarate + Ammonia + NADH + H+ (R00243, EC 1.4.1.2). Catalysed by glutamate dehydrogenase: gdhB (LOKO_02664).
  L-Glutamate <=> Ammonia. L-Glutamate + NADP+ + H2O <=> 2-Oxoglutarate + Ammonia + NADPH + H+ (R00248, EC 1.4.1.4). Catalysed by glutamate dehydrogenase (NADP+): gdhA (LOKO_00003), gluD (LOKO_02917).
  L-Glutamine => Ammonia. L-Glutamine + H2O <=> L-Glutamate + Ammonia (R00256, EC 6.3.5.5). Catalysed by carbamoyl-phosphate synthase large subunit: carB; carbamoyl-phosphate synthase small subunit: carA.
  Urea => Ammonia + HCO3-. Urea + 2 H2O <=> HCO3- + 2 Ammonia (R13420, EC 3.5.1.5). Catalysed by urease subunit alpha: ureC1 (LOKO_03688); urease subunit beta: ureB (LOKO_03689); urease subunit gamma: ureA (LOKO_03690).
  2-Oxoglutarate => L-Glutamate. L-Alanine + 2-Oxoglutarate <=> Pyruvate + L-Glutamate (R00258, EC 2.6.1.2). Catalysed by alanine-synthesizing transaminase: alaA (LOKO_02655).
  2-Oxoglutarate => L-Glutamate. L-Aspartate + 2-Oxoglutarate <=> Oxaloacetate + L-Glutamate (R00355, EC 2.6.1.1). Catalysed by aspartate aminotransferase: aspC (LOKO_01318).

Compounds on the reference map, across all species
CO2; Ammonia; L-Glutamate; 2-Oxoglutarate; L-Aspartate; L-Arginine; L-Glutamine; L-Ornithine; Urea; Fumarate; Carbamoyl phosphate; L-Citrulline; N-Acetylornithine; N-Acetyl-L-glutamate; Urea-1-carboxylate; N-Acetyl-L-glutamate 5-semialdehyde; N-(L-Arginino)succinate; N-Acetyl-L-glutamate 5-phosphate; N-Acetyl-L-citrulline; LysW-L-glutamate; LysW-L-glutamyl 5-phosphate; LysW-L-glutamate 5-semialdehyde; LysW-L-ornithine

Modules complete in this genome
  Ornithine biosynthesis, glutamate => ornithine (M00028)
  Arginine biosynthesis, ornithine => arginine (M00844)

Related pathways
  Citrate cycle (TCA cycle); Pyrimidine metabolism; Alanine, aspartate and glutamate metabolism; Arginine and proline metabolism; D-Amino acid metabolism; Nitrogen metabolism
